Cell Envelope Biosynthesis in Caldanaerovirga acetigignens DSM 18802
Subsystem of EMBL GEMs Caldanaerovirga acetigignens DSM 18802, a genome-scale metabolic model of Caldanaerovirga acetigignens DSM 18802. It holds 98 reactions and 32 genes.
The model file names no subsystems; reactions are grouped by the subsystem or pathway that their identifiers have in BiGG, VMH, KEGG or MetaCyc, so a group may be only a fragment of its pathway.

1. 3-oxoacyl-[acyl-carrier-protein] reductase (n-C4:0) (3OAR40), EC 1.1.1.100
   Acetoacetyl-ACP + H+ + NADPH ⇌ (3R)-3-Hydroxyacyl-[acyl-carrier protein] + NADP+  (cytosol)
   Genes: WP_073253339.1

2. 3-hydroxyacyl-[acyl-carrier-protein] dehydratase (n-C4:0) (3HAD40), EC 4.2.1.58
   (3R)-3-Hydroxyacyl-[acyl-carrier protein] → But-2-enoyl-[acyl-carrier protein] + H2O  (cytosol)
   Genes: WP_073257355.1

3. Enoyl-[acyl-carrier-protein] reductase (NADH) (n-C4:0) (EAR40x), EC 2.3.1.-
   But-2-enoyl-[acyl-carrier protein] + H+ + NADH → Butyryl-ACP (n-C4:0ACP) + NAD+  (cytosol)
   Genes: WP_073253334.1

4. 3-oxoacyl-[acyl-carrier-protein] synthase (n-C6:0) (3OAS60), EC 2.3.1.86
   Butyryl-ACP (n-C4:0ACP) + H+ + Malonyl-[acyl-carrier protein] → 3-Oxohexanoyl-[acyl-carrier protein] + Acyl carrier protein + CO2  (cytosol)
   Genes: WP_073253330.1 or WP_073253344.1

5. 3-oxoacyl-[acyl-carrier-protein] reductase (n-C6:0) (3OAR60), EC 2.3.1.86
   3-Oxohexanoyl-[acyl-carrier protein] + H+ + NADPH ⇌ (R)-3-Hydroxyhexanoyl-[acyl-carrier protein] + NADP+  (cytosol)
   Genes: WP_073253339.1

6. 3-hydroxyacyl-[acyl-carrier-protein] dehydratase (n-C6:0) (3HAD60), EC 4.2.1.59
   (R)-3-Hydroxyhexanoyl-[acyl-carrier protein] → H2O + Trans-Hex-2-enoyl-[acyl-carrier protein]  (cytosol)
   Genes: WP_073257355.1

7. Enoyl-[acyl-carrier-protein] reductase (NADH) (n-C6:0) (EAR60x), EC 2.3.1.-
   H+ + NADH + Trans-Hex-2-enoyl-[acyl-carrier protein] → Hexanoyl-ACP (n-C6:0ACP) + NAD+  (cytosol)
   Genes: WP_073253334.1

8. 3-oxoacyl-[acyl-carrier-protein] synthase (n-C8:0) (3OAS80), EC 2.3.1.86
   H+ + Hexanoyl-ACP (n-C6:0ACP) + Malonyl-[acyl-carrier protein] → 3-Oxooctanoyl-[acyl-carrier protein] + Acyl carrier protein + CO2  (cytosol)
   Genes: WP_073253330.1 or WP_073253344.1

9. 3-oxoacyl-[acyl-carrier-protein] reductase (n-C8:0) (3OAR80), EC 2.3.1.86
   3-Oxooctanoyl-[acyl-carrier protein] + H+ + NADPH ⇌ (R)-3-Hydroxyoctanoyl-[acyl-carrier protein] + NADP+  (cytosol)
   Genes: WP_073253339.1

10. 3-hydroxyacyl-[acyl-carrier-protein] dehydratase (n-C8:0) (3HAD80), EC 4.2.1.59
   (R)-3-Hydroxyoctanoyl-[acyl-carrier protein] → H2O + Trans-Oct-2-enoyl-[acyl-carrier protein]  (cytosol)
   Genes: WP_073257355.1

11. Enoyl-[acyl-carrier-protein] reductase (NADH) (n-C8:0) (EAR80x), EC 2.3.1.-
   H+ + NADH + Trans-Oct-2-enoyl-[acyl-carrier protein] → NAD+ + Octanoyl-ACP (n-C8:0ACP)  (cytosol)
   Genes: WP_073253334.1

12. 3-oxoacyl-[acyl-carrier-protein] synthase (n-C10:0) (3OAS100), EC 2.3.1.86
   H+ + Malonyl-[acyl-carrier protein] + Octanoyl-ACP (n-C8:0ACP) → 3-Oxodecanoyl-[acyl-carrier protein] + Acyl carrier protein + CO2  (cytosol)
   Genes: WP_073253330.1 or WP_073253344.1

13. 3-oxoacyl-[acyl-carrier-protein] reductase (n-C10:0) (3OAR100), EC 2.3.1.86
   3-Oxodecanoyl-[acyl-carrier protein] + H+ + NADPH ⇌ (R)-3-Hydroxydecanoyl-[acyl-carrier protein] + NADP+  (cytosol)
   Genes: WP_073253339.1

14. 3-hydroxyacyl-[acyl-carrier-protein] dehydratase (n-C10:0) (3HAD100), EC 4.2.1.59
   (R)-3-Hydroxydecanoyl-[acyl-carrier protein] → H2O + Trans-Dec-2-enoyl-[acyl-carrier protein]  (cytosol)
   Genes: WP_073257355.1

15. Enoyl-[acyl-carrier-protein] reductase (NADH) (n-C10:0) (EAR100x), EC 2.3.1.-
   H+ + NADH + Trans-Dec-2-enoyl-[acyl-carrier protein] → Decanoyl-ACP (n-C10:0ACP) + NAD+  (cytosol)
   Genes: WP_073253334.1

16. 3-oxoacyl-[acyl-carrier-protein] synthase (n-C12:0) (3OAS120), EC 2.3.1.86
   Decanoyl-ACP (n-C10:0ACP) + H+ + Malonyl-[acyl-carrier protein] → 3-Oxododecanoyl-[acyl-carrier protein] + Acyl carrier protein + CO2  (cytosol)
   Genes: WP_073253330.1 or WP_073253344.1

17. 3-oxoacyl-[acyl-carrier-protein] reductase (n-C12:0) (3OAR120), EC 2.3.1.86
   3-Oxododecanoyl-[acyl-carrier protein] + H+ + NADPH ⇌ (R)-3-Hydroxydodecanoyl-[acyl-carrier protein] + NADP+  (cytosol)
   Genes: WP_073253339.1

18. 3-hydroxyacyl-[acyl-carrier-protein] dehydratase (n-C12:0) (3HAD120), EC 4.2.1.59
   (R)-3-Hydroxydodecanoyl-[acyl-carrier protein] → H2O + Trans-Dodec-2-enoyl-[acyl-carrier protein]  (cytosol)
   Genes: WP_073257355.1

19. Enoyl-[acyl-carrier-protein] reductase (NADH) (n-C12:0) (EAR120x), EC 2.3.1.-
   H+ + NADH + Trans-Dodec-2-enoyl-[acyl-carrier protein] → Dodecanoyl-ACP (n-C12:0ACP) + NAD+  (cytosol)
   Genes: WP_073253334.1

20. 3-oxoacyl-[acyl-carrier-protein] synthase (n-C14:0) (3OAS140), EC 2.3.1.86
   Dodecanoyl-ACP (n-C12:0ACP) + H+ + Malonyl-[acyl-carrier protein] → 3-Oxotetradecanoyl-[acyl-carrier protein] + Acyl carrier protein + CO2  (cytosol)
   Genes: WP_073253330.1 or WP_073253344.1

21. 3-oxoacyl-[acyl-carrier-protein] reductase (n-C14:0) (3OAR140), EC 2.3.1.86
   3-Oxotetradecanoyl-[acyl-carrier protein] + H+ + NADPH ⇌ (R)-3-Hydroxytetradecanoyl-[acyl-carrier protein] + NADP+  (cytosol)
   Genes: WP_073253339.1

22. 3-hydroxyacyl-[acyl-carrier-protein] dehydratase (n-C14:0) (3HAD140), EC 4.2.1.59
   (R)-3-Hydroxytetradecanoyl-[acyl-carrier protein] → H2O + Trans-Tetradec-2-enoyl-[acyl-carrier protein]  (cytosol)
   Genes: WP_073257355.1

23. Enoyl-[acyl-carrier-protein] reductase (NADH) (n-C14:0) (EAR140x), EC 2.3.1.-
   H+ + NADH + Trans-Tetradec-2-enoyl-[acyl-carrier protein] → Myristoyl-ACP (n-C14:0ACP) + NAD+  (cytosol)
   Genes: WP_073253334.1

24. 3-oxoacyl-[acyl-carrier-protein] synthase (n-C16:0) (3OAS160), EC 2.3.1.86
   H+ + Malonyl-[acyl-carrier protein] + Myristoyl-ACP (n-C14:0ACP) → 3-Oxohexadecanoyl-[acyl-carrier protein] + Acyl carrier protein + CO2  (cytosol)
   Genes: WP_073253330.1 or WP_073253344.1

25. 3-oxoacyl-[acyl-carrier-protein] reductase (n-C16:0) (3OAR160), EC 2.3.1.86
   3-Oxohexadecanoyl-[acyl-carrier protein] + H+ + NADPH ⇌ R-3-hydroxypalmitoyl-[acyl-carrier protein] + NADP+  (cytosol)
   Genes: WP_073253339.1

26. 3-hydroxyacyl-[acyl-carrier-protein] dehydratase (n-C16:0) (3HAD160), EC 4.2.1.59
   R-3-hydroxypalmitoyl-[acyl-carrier protein] → H2O + Trans-Hexadec-2-enoyl-[acyl-carrier protein]  (cytosol)
   Genes: WP_073257355.1

27. Enoyl-[acyl-carrier-protein] reductase (NADH) (n-C16:0) (EAR160x), EC 1.3.1.9
   H+ + NADH + Trans-Hexadec-2-enoyl-[acyl-carrier protein] → NAD+ + Palmitoyl-ACP (n-C16:0ACP)  (cytosol)
   Genes: WP_073253334.1

28. 3-oxoacyl-[acyl-carrier-protein] synthase (n-C18:0) (3OAS180), EC 2.3.1.41
   H+ + Malonyl-[acyl-carrier protein] + Palmitoyl-ACP (n-C16:0ACP) → 3-Oxooctadecanoyl-[acyl-carrier protein] + Acyl carrier protein + CO2  (cytosol)
   Genes: WP_073253330.1 or WP_073253344.1

29. 3-oxoacyl-[acyl-carrier-protein] reductase (n-C18:0) (3OAR180), EC 1.1.1.100
   3-Oxooctadecanoyl-[acyl-carrier protein] + H+ + NADPH ⇌ (R)-3-Hydroxyoctadecanoyl-[acyl-carrier protein] + NADP+  (cytosol)
   Genes: WP_073253339.1

30. 3-hydroxyacyl-[acyl-carrier-protein] dehydratase (n-C18:0) (3HAD180), EC 4.2.1.61
   (R)-3-Hydroxyoctadecanoyl-[acyl-carrier protein] → H2O + Trans-octadec-2-enoyl-[acyl-carrier protein]  (cytosol)
   Genes: WP_073257355.1

31. Enoyl-[acyl-carrier-protein] reductase (NADH) (n-C18:0) (EAR180x), EC 1.3.1.9
   H+ + NADH + Trans-octadec-2-enoyl-[acyl-carrier protein] → NAD+ + Octadecanoyl-ACP (n-C18:0ACP)  (cytosol)
   Genes: WP_073253334.1

32. Acyl-[acyl-carrier-protein] synthetase (n-C14:0) (AACPS1), EC 6.2.1.20
   Acyl carrier protein + ATP + Tetradecanoate (n-C14:0) → AMP + Myristoyl-ACP (n-C14:0ACP) + Diphosphate  (cytosol)

33. Acyl-[acyl-carrier-protein] synthetase  (n-C14:1) (AACPS2), EC 6.2.1.20
   Acyl carrier protein + ATP + Tetradecenoate (n-C14:1) → AMP + Diphosphate + Cis-tetradec-7-enoyl-[acyl-carrier protein] (n-C14:1)  (cytosol)

34. 3-oxoacyl-[acyl-carrier-protein] synthase (n-C16:1) (3OAS161), EC 2.3.1.41
   H+ + Malonyl-[acyl-carrier protein] + Cis-tetradec-7-enoyl-[acyl-carrier protein] (n-C14:1) → 3-oxo-cis-palm-9-eoyl-[acyl-carrier protein] + Acyl carrier protein + CO2  (cytosol)
   Genes: WP_073253330.1 or WP_073253344.1

35. 3-oxoacyl-[acyl-carrier-protein] reductase (n-C16:1) (3OAR161), EC 1.1.1.100
   3-oxo-cis-palm-9-eoyl-[acyl-carrier protein] + H+ + NADPH → (R)-3-hydroxy-cis-palm-9-eoyl-[acyl-carrier protein] + NADP+  (cytosol)
   Genes: WP_073253339.1

36. 3-hydroxyacyl-[acyl-carrier-protein] dehydratase (n-C16:1) (3HAD161), EC 4.2.1.61
   (R)-3-hydroxy-cis-palm-9-eoyl-[acyl-carrier protein] → H2O + Trans-3-cis-9-palmitoleoyl-[acyl-carrier protein]  (cytosol)
   Genes: WP_073257355.1

37. Enoyl-[acyl-carrier-protein] reductase (NADH) (n-C16:1) (EAR161x), EC 1.3.1.9
   H+ + NADH + Trans-3-cis-9-palmitoleoyl-[acyl-carrier protein] → Cis-hexadec-9-enoyl-[acyl-carrier protein] (n-C16:1) + NAD+  (cytosol)
   Genes: WP_073253334.1

38. 3-oxoacyl-[acyl-carrier-protein] synthase (n-C18:1) (3OAS181), EC 2.3.1.179
   H+ + Cis-hexadec-9-enoyl-[acyl-carrier protein] (n-C16:1) + Malonyl-[acyl-carrier protein] → 3-oxo-cis-vacc-11-enoyl-[acyl-carrier protein] + Acyl carrier protein + CO2  (cytosol)
   Genes: WP_073253330.1 or WP_073253344.1

39. 3-oxoacyl-[acyl-carrier-protein] reductase (n-C18:1) (3OAR181), EC 1.1.1.100
   3-oxo-cis-vacc-11-enoyl-[acyl-carrier protein] + H+ + NADPH → (R)-3-hydroxy-cis-vacc-11-enoyl-[acyl-carrier protein] + NADP+  (cytosol)
   Genes: WP_073253339.1

40. 3-hydroxyacyl-[acyl-carrier-protein] dehydratase (n-C18:1) (3HAD181), EC 4.2.1.61
   (R)-3-hydroxy-cis-vacc-11-enoyl-[acyl-carrier protein] → H2O + Trans-3-cis-11-vacceoyl-[acyl-carrier protein]  (cytosol)
   Genes: WP_073257355.1

41. Enoyl-[acyl-carrier-protein] reductase (NADH) (n-C18:1) (EAR181x), EC 1.3.1.9
   H+ + NADH + Trans-3-cis-11-vacceoyl-[acyl-carrier protein] → NAD+ + Cis-octadec-11-enoyl-[acyl-carrier protein] (n-C18:1)  (cytosol)
   Genes: WP_073253334.1

42. Acyl-[acyl-carrier-protein] synthetase  (n-C16:0) (AACPS3), EC 6.2.1.20
   Acyl carrier protein + ATP + Hexadecanoate (n-C16:0) → AMP + Palmitoyl-ACP (n-C16:0ACP) + Diphosphate  (cytosol)

43. Acyl-[acyl-carrier-protein] synthetase  (n-C16:1) (AACPS4)
   Acyl carrier protein + ATP + Hexadecenoate (n-C16:1) → AMP + Cis-hexadec-9-enoyl-[acyl-carrier protein] (n-C16:1) + Diphosphate  (cytosol)

44. Acyl-[acyl-carrier-protein] synthetase  (n-C18:1) (AACPS5)
   Acyl carrier protein + ATP + Octadecenoate (n-C18:1) → AMP + Cis-octadec-11-enoyl-[acyl-carrier protein] (n-C18:1) + Diphosphate  (cytosol)

45. Acyl-[acyl-carrier-protein] synthetase  (n-C18:0) (AACPS6), EC 6.2.1.20
   Acyl carrier protein + ATP + Octadecanoate (n-C18:0) → AMP + Octadecanoyl-ACP (n-C18:0ACP) + Diphosphate  (cytosol)

46. Acyl-[acyl-carrier-protein] synthetase  (n-C12:0) (AACPS7), EC 6.2.1.
   Acyl carrier protein + ATP + Dodecanoate (n-C12:0) → AMP + Dodecanoyl-ACP (n-C12:0ACP) + Diphosphate  (cytosol)

47. Trans-2-decenoyl-ACP isomerase (T2DECAI)
   Trans-Dec-2-enoyl-[acyl-carrier protein] ⇌ Cis-dec-3-enoyl-[acyl-carrier protein] (n-C10:1)  (cytosol)

48. 3-oxoacyl-[acyl-carrier-protein] synthase (n-C12:1) (3OAS121), EC 2.3.1.41
   Cis-dec-3-enoyl-[acyl-carrier protein] (n-C10:1) + H+ + Malonyl-[acyl-carrier protein] → 3-oxo-cis-dodec-5-enoyl-[acyl-carrier protein] + Acyl carrier protein + CO2  (cytosol)
   Genes: WP_073253330.1 or WP_073253344.1

49. 3-oxoacyl-[acyl-carrier-protein] reductase (n-C12:1) (3OAR121), EC 1.1.1.100
   3-oxo-cis-dodec-5-enoyl-[acyl-carrier protein] + H+ + NADPH → (R)-3-hydroxy-cis-dodec-5-enoyl-[acyl-carrier protein] + NADP+  (cytosol)
   Genes: WP_073253339.1

50. 3-hydroxyacyl-[acyl-carrier-protein] dehydratase (n-C12:1) (3HAD121), EC 4.2.1.61
   (R)-3-hydroxy-cis-dodec-5-enoyl-[acyl-carrier protein] → H2O + Trans-3-cis-5-dodecenoyl-[acyl-carrier protein]  (cytosol)
   Genes: WP_073257355.1

51. Enoyl-[acyl-carrier-protein] reductase (NADH) (n-C12:1) (EAR121x), EC 1.3.1.9
   H+ + NADH + Trans-3-cis-5-dodecenoyl-[acyl-carrier protein] → Cis-dodec-5-enoyl-[acyl-carrier protein] (n-C12:1) + NAD+  (cytosol)
   Genes: WP_073253334.1

52. 3-oxoacyl-[acyl-carrier-protein] synthase (n-C14:1) (3OAS141), EC 2.3.1.41
   Cis-dodec-5-enoyl-[acyl-carrier protein] (n-C12:1) + H+ + Malonyl-[acyl-carrier protein] → 3-oxo-cis-myristol-7-eoyl-[acyl-carrier protein] + Acyl carrier protein + CO2  (cytosol)
   Genes: WP_073253330.1 or WP_073253344.1

53. 3-oxoacyl-[acyl-carrier-protein] reductase (n-C14:1) (3OAR141), EC 1.1.1.100
   3-oxo-cis-myristol-7-eoyl-[acyl-carrier protein] + H+ + NADPH → (R)-3-hydroxy-cis-myristol-7-eoyl-[acyl-carrier protein] + NADP+  (cytosol)
   Genes: WP_073253339.1

54. 3-hydroxyacyl-[acyl-carrier-protein] dehydratase (n-C14:1) (3HAD141), EC 4.2.1.61
   (R)-3-hydroxy-cis-myristol-7-eoyl-[acyl-carrier protein] → H2O + Trans-3-cis-7-myristoleoyl-[acyl-carrier protein]  (cytosol)
   Genes: WP_073257355.1

55. Enoyl-[acyl-carrier-protein] reductase (NADH) (n-C14:1) (EAR141x), EC 1.3.1.9
   H+ + NADH + Trans-3-cis-7-myristoleoyl-[acyl-carrier protein] → NAD+ + Cis-tetradec-7-enoyl-[acyl-carrier protein] (n-C14:1)  (cytosol)
   Genes: WP_073253334.1

56. Fatty-acyl-ACP hydrolase (FA80ACPHi), EC 3.1.2.21
   H2O + Octanoyl-ACP (n-C8:0ACP) → Acyl carrier protein + H+ + Octanoate (n-C8:0)  (cytosol)

57. D-alanine-D-alanine ligase (reversible) (ALAALAr), EC 6.3.2.4
   2 D-Alanine + ATP ⇌ ADP + D-Alanyl-D-alanine + H+ + Phosphate  (cytosol)
   Genes: WP_073255540.1 or WP_073257893.1

58. UDP-N-acetylmuramoyl-L-alanyl-D-glutamyl-meso-2,6-diaminopimeloyl-D-alanyl-D-alanine synthetase (UGMDDS), EC 6.3.2.10
   D-Alanyl-D-alanine + ATP + UDP-N-acetylmuramoyl-L-alanyl-D-gamma-glutamyl-meso-2,6-diaminopimelate → ADP + H+ + Phosphate + UDP-N-acetylmuramoyl-L-alanyl-D-glutamyl-meso-2,6-diaminopimeloyl-D-alanyl-D-alanine  (cytosol)
   Genes: WP_084098504.1

59. Phospho-N-acetylmuramoyl-pentapeptide-transferase (meso-2,6-diaminopimelate) (PAPPT3), EC 2.7.8.13
   Undecaprenyl phosphate + UDP-N-acetylmuramoyl-L-alanyl-D-glutamyl-meso-2,6-diaminopimeloyl-D-alanyl-D-alanine → Undecaprenyl-diphospho-N-acetylmuramoyl-L-alanyl-D-glutamyl-meso-2,6-diaminopimeloyl-D-alanyl-D-alanine + UMP  (cytosol)
   Genes: WP_073253152.1

60. UDP-N-acetylglucosamine-N-acetylmuramyl-(pentapeptide)pyrophosphoryl-undecaprenol N-acetylglucosamine transferase (UAGPT3), EC 2.4.1.227
   UDP-N-acetyl-D-glucosamine + Undecaprenyl-diphospho-N-acetylmuramoyl-L-alanyl-D-glutamyl-meso-2,6-diaminopimeloyl-D-alanyl-D-alanine → H+ + Undecaprenyl-diphospho-N-acetylmuramoyl-(N-acetylglucosamine)-L-ala-D-glu-meso-2,6-diaminopimeloyl-D-ala-D-ala + UDP  (cytosol)
   Genes: WP_073253158.1

61. PBP substrate translocator (UAAGMDt)
   Undecaprenyl-diphospho-N-acetylmuramoyl-(N-acetylglucosamine)-L-ala-D-glu-meso-2,6-diaminopimeloyl-D-ala-D-ala [cytosol] ⇌ Undecaprenyl-diphospho-N-acetylmuramoyl-(N-acetylglucosamine)-L-ala-D-glu-meso-2,6-diaminopimeloyl-D-ala-D-ala [extracellular space]
   Genes: WP_073253165.1

62. Murein polymerizing transglycosylase 2 (three linked units) (MPTG2ex)
   Two linked disacharide pentapeptide murein units (uncrosslinked, middle of chain) + Undecaprenyl-diphospho-N-acetylmuramoyl-(N-acetylglucosamine)-L-ala-D-glu-meso-2,6-diaminopimeloyl-D-ala-D-ala → H+ + Three linked disacharide pentapeptide murein units (uncrosslinked, middle of chain) + Undecaprenyl diphosphate  (extracellular space)
   Genes: WP_084098538.1

63. Murein crosslinking transpeptidase 1A:(A2pm->D-ala) (periplasm) (MCTP2Aex)
   Three linked disacharide pentapeptide murein units (uncrosslinked, middle of chain) → 2 D-Alanine + Three disacharide linked murein units (pentapeptide crosslinked tetrapeptide (A2pm->D-ala) tetrapeptide corsslinked tetrapeptide (A2pm->D-ala)) (middle of chain)  (extracellular space)
   Genes: WP_084098538.1

64. Murein D,D-carboxypeptidase (murein5px4px4p) (periplasm) (MDDCP2ex), EC 3.4.16.4
   H2O + Three disacharide linked murein units (pentapeptide crosslinked tetrapeptide (A2pm->D-ala) tetrapeptide corsslinked tetrapeptide (A2pm->D-ala)) (middle of chain) → D-Alanine + Three disacharide linked murein units (tetrapeptide crosslinked tetrapeptide (A2pm->D-ala) & tetrapeptide corsslinked tetrapeptide (A2pm->D-ala)) (middle of chain)  (extracellular space)
   Genes: WP_073256404.1

65. Undecaprenyl-diphosphatase (periplasm) (UDCPDPex)
   H2O + Undecaprenyl diphosphate → H+ + Phosphate + Undecaprenyl phosphate  (extracellular space)
   Genes: WP_073256479.1

66. Murein polymerizing transglycosylase (MPTGex)
   2 Undecaprenyl-diphospho-N-acetylmuramoyl-(N-acetylglucosamine)-L-ala-D-glu-meso-2,6-diaminopimeloyl-D-ala-D-ala → 2 H+ + Two linked disacharide pentapeptide murein units (uncrosslinked, middle of chain) + 2 Undecaprenyl diphosphate  (extracellular space)
   Genes: WP_084098538.1

67. Murein crosslinking transpeptidase 1A:(A2pm->D-ala) (periplasm) (MCTP1Aex)
   Two linked disacharide pentapeptide murein units (uncrosslinked, middle of chain) → D-Alanine + Two disacharide linked murein units, pentapeptide crosslinked tetrapeptide (A2pm->D-ala) (middle of chain)  (extracellular space)
   Genes: WP_084098538.1

68. Murein D,D-carboxypeptidase (murein5px4p) (periplasm) (MDDCP1ex), EC 3.4.16.4
   H2O + Two disacharide linked murein units, pentapeptide crosslinked tetrapeptide (A2pm->D-ala) (middle of chain) → D-Alanine + Two disacharide linked murein units, tetrapeptide corsslinked tetrapeptide (A2pm->D-ala) (middle of chain)  (extracellular space)
   Genes: WP_073256404.1

69. Murein crosslinking transpeptidase 1B:(A2pm->A2pm) (periplasm) (MCTP1Bex)
   Two linked disacharide pentapeptide murein units (uncrosslinked, middle of chain) → D-Alanyl-D-alanine + Two disacharide linked murein units, pentapeptide corsslinked tripeptide (A2pm->A2pm) (middle of chain)  (extracellular space)
   Genes: WP_084098538.1

70. Murein D,D-carboxypeptidase (murein5p5p) (periplasm) (MDDCP3ex), EC 3.4.16.4
   H2O + Two linked disacharide pentapeptide murein units (uncrosslinked, middle of chain) → D-Alanine + Two linked disacharide pentapeptide and tetrapeptide murein units (uncrosslinked, middle of chain)  (extracellular space)
   Genes: WP_073256404.1

71. Murein D,D-carboxypeptidase (murein5p4p) (periplasm) (MDDCP4ex), EC 3.4.16.4
   H2O + Two linked disacharide pentapeptide and tetrapeptide murein units (uncrosslinked, middle of chain) → D-Alanine + Two linked disacharide tetrapeptide murein units (uncrosslinked, middle of chain)  (extracellular space)
   Genes: WP_073256404.1

72. Fatty-acid-CoA ligase (tetradecenoate transport via vectoral Co-A coupling) (FACOAL141t2pp)
   ATP [cytosol] + CoA [cytosol] + H+ [periplasm] + Tetradecenoate (n-C14:1) [periplasm] → AMP [cytosol] + H+ [cytosol] + Diphosphate [cytosol] + Tetradecenoyl-CoA (n-C14:1CoA) [cytosol]

73. Fatty-acid-CoA thioesterase (tetradecenoate) (FACOAE141)
   H2O + Tetradecenoyl-CoA (n-C14:1CoA) → CoA + H+ + Tetradecenoate (n-C14:1)  (cytosol)

74. Fatty-acid-CoA ligase (hexadecenoate transport via vectoral Co-A coupling) (FACOAL161t2pp)
   ATP [cytosol] + CoA [cytosol] + H+ [periplasm] + Hexadecenoate (n-C16:1) [periplasm] → AMP [cytosol] + H+ [cytosol] + Hexadecenoyl-CoA (n-C16:1CoA) [cytosol] + Diphosphate [cytosol]

75. Fatty-acid-CoA thioesterase (hexadecenoate) (FACOAE161)
   H2O + Hexadecenoyl-CoA (n-C16:1CoA) → CoA + H+ + Hexadecenoate (n-C16:1)  (cytosol)

76. Glucosamine-1-phosphate N-acetyltransferase (G1PACT), EC 2.3.1.157
   Acetyl-CoA + D-Glucosamine 1-phosphate → N-Acetyl-D-glucosamine 1-phosphate + CoA + H+  (cytosol)
   Genes: WP_073254071.1

77. UDP-N-acetylglucosamine diphosphorylase (UAGDP), EC 2.7.7.23
   N-Acetyl-D-glucosamine 1-phosphate + H+ + UTP → Diphosphate + UDP-N-acetyl-D-glucosamine  (cytosol)
   Genes: WP_073254071.1

78. UDP-N-acetylglucosamine 1-carboxyvinyltransferase (UAGCVT), EC 2.5.1.7
   Phosphoenolpyruvate + UDP-N-acetyl-D-glucosamine → Phosphate + UDP-N-acetyl-3-O-(1-carboxyvinyl)-D-glucosamine  (cytosol)
   Genes: WP_073253161.1 or WP_073257375.1

79. UDP-N-acetylenolpyruvoylglucosamine reductase (UAPGR), EC 1.3.1.98
   H+ + NADPH + UDP-N-acetyl-3-O-(1-carboxyvinyl)-D-glucosamine → NADP+ + UDP-N-acetylmuramate  (cytosol)
   Genes: WP_073252929.1

80. UDP-N-acetylmuramoyl-L-alanine synthetase (UAMAS), EC 6.3.2.8
   L-Alanine + ATP + UDP-N-acetylmuramate → ADP + H+ + Phosphate + UDP-N-acetylmuramoyl-L-alanine  (cytosol)
   Genes: WP_073253160.1

81. UDP-N-acetylmuramoyl-L-alanyl-D-glutamate synthetase (UAMAGS), EC 6.3.2.9
   ATP + D-Glutamate + UDP-N-acetylmuramoyl-L-alanine → ADP + H+ + Phosphate + UDP-N-acetylmuramoyl-L-alanyl-D-glutamate  (cytosol)
   Genes: WP_073253154.1

82. UDP-N-acetylmuramoyl-L-alanyl-D-glutamyl-meso-2,6-diaminopimelate synthetase (UAAGDS), EC 6.3.2.13
   Meso-2,6-Diaminoheptanedioate + ATP + UDP-N-acetylmuramoyl-L-alanyl-D-glutamate → ADP + H+ + Phosphate + UDP-N-acetylmuramoyl-L-alanyl-D-gamma-glutamyl-meso-2,6-diaminopimelate  (cytosol)
   Genes: WP_073253150.1

83. Alpha-D-glucose cytidylyltransferase (G1PCTYT), EC 2.7.7.33
   CTP + D-Glucose 1-phosphate + H+ ⇌ Diphosphate + CDP-glucose  (cytosol)

84. CDP glucose 4 6 dehydratase (CDPGLC46DH), EC 4.2.1.45
   CDP-glucose → H2O + CDP-4-dehydro-6-deoxy-D-glucose  (cytosol)

85. CDP 4 dehydro 6 deoxyglucose reductase (CDP4D6DGLCRx)
   H+ + NADH + CDP-4-dehydro-6-deoxy-D-glucose → H2O + NAD+ + CDP-4-dehydro-3-6-dideoxy-D-glucose  (cytosol)

86. CDP abequose synthase (CDPABEQS)
   H+ + NADH + CDP-4-dehydro-3-6-dideoxy-D-glucose → NAD+ + CDP-abequose  (cytosol)

87. Glucose-1-phosphate thymidylyltransferase (G1PTT), EC 2.7.7.24
   DTTP + D-Glucose 1-phosphate + H+ → DTDPglucose + Diphosphate  (cytosol)
   Genes: WP_073258435.1 or WP_073258452.1

88. DTDPglucose 4,6-dehydratase (TDPGDH), EC 4.2.1.46
   DTDPglucose → DTDP-4-dehydro-6-deoxy-D-glucose + H2O  (cytosol)
   Genes: WP_073258458.1

89. DTDP-4-dehydrorhamnose 3,5-epimerase (TDPDRE), EC 5.1.3.13
   DTDP-4-dehydro-6-deoxy-D-glucose → DTDP-4-dehydro-6-deoxy-L-mannose  (cytosol)
   Genes: WP_073258454.1

90. DTDP-4-dehydrorhamnose reductase (TDPDRR), EC 1.1.1.133
   DTDP-4-dehydro-6-deoxy-L-mannose + H+ + NADPH → DTDP-L-rhamnose + NADP+  (cytosol)
   Genes: WP_073258456.1

91. UTP-glucose-1-phosphate uridylyltransferase (irreversible) (GALUi), EC 2.7.7.9
   D-Glucose 1-phosphate + H+ + UTP → Diphosphate + UDPglucose  (cytosol)
   Genes: WP_073258423.1

92. Glutamine-fructose-6-phosphate transaminase (GF6PTA), EC 2.6.1.16
   D-Fructose 6-phosphate + L-Glutamine → D-Glucosamine 6-phosphate + L-Glutamate  (cytosol)
   Genes: WP_073257505.1

93. Phosphoglucosamine mutase (PGAMT), EC 5.4.2.10
   D-Glucosamine 1-phosphate ⇌ D-Glucosamine 6-phosphate  (cytosol)
   Genes: WP_073257234.1

94. Glutamate racemase (GLUR), EC 5.1.1.3
   D-Glutamate ⇌ L-Glutamate  (cytosol)
   Genes: WP_073253725.1 or WP_073253728.1

95. Mannose-1-phosphate guanylyltransferase (GDP) (MAN1PT2), EC 2.7.7.22
   GDP + H+ + D-Mannose 1-phosphate → GDP-D-mannose + Phosphate  (cytosol)
   Genes: WP_073254508.1

96. Murein D,D-carboxypeptidase (murein5p3p) (periplasm) (MDDCP5ex), EC 3.4.16.4
   H2O + Two linked disacharide pentapeptide and tripeptide murein units (uncrosslinked, middle of chain) → D-Alanine + Two linked disacharide tetrapeptide and tripeptide murein units (uncrosslinked, middle of chain)  (extracellular space)
   Genes: WP_073256404.1

97. O-antigen Acetyl-Transferase (OACT)
   Acetyl-CoA + Undecaprenyl diphosphate galactose-rhamnose-mannose-abequose → CoA + Undecaprenyl diphosphate galactose-rhamnose-mannose-abequose-acetyl  (cytosol)

98. Undecaprenyl-diphosphatase (UDCPDP)
   H2O + Undecaprenyl diphosphate → H+ + Phosphate + Undecaprenyl phosphate  (cytosol)
   Genes: WP_073256479.1